EMBL GEMs Marinitoga hydrogenitolerans DSM 16785: Glycine and Serine Metabolism
Organism: Marinitoga hydrogenitolerans DSM 16785
5 reactions and 6 genes.
The model file names no subsystems; reactions are grouped by the subsystem or pathway that their identifiers have in BiGG, VMH, KEGG or MetaCyc, so a group may be only a fragment of its pathway.

1. Glycine hydroxymethyltransferase, reversible, EC 2.1.2.1
   L-Serine + 5,6,7,8-Tetrahydrofolate <=> Glycine + H2O + 5,10-Methylenetetrahydrofolate  (cytosol)
   Genes: WP_072863358.1

2. Glycine C-acetyltransferase, EC 2.3.1.37
   Acetyl-CoA + Glycine <=> L-2-Amino-3-oxobutanoate + Coenzyme A  (cytosol)
   Genes: WP_072864654.1

3. Glycerate kinase, EC 2.7.1.31
   ATP + (R)-Glycerate => D-Glycerate 2-phosphate + ADP + H+  (cytosol)
   Genes: WP_072864400.1

4. L-serine deaminase, EC 4.3.1.19
   L-Serine => Ammonium + Pyruvate  (cytosol)
   Genes: WP_072863492.1 and WP_072863494.1

5. L-threonine dehydrogenase, EC 1.1.1.103
   Nicotinamide adenine dinucleotide + L-Threonine => L-2-Amino-3-oxobutanoate + H+ + Nicotinamide adenine dinucleotide - reduced  (cytosol)
   Genes: WP_072864656.1

Genes: WP_072863358.1, WP_072864654.1, WP_072864400.1, WP_072863492.1, WP_072863494.1, WP_072864656.1